1-deoxy-D-xylulose 5-phosphate biosynthesis in Streptomyces genisteinicus

Class: Metabolic intermediate biosynthesis. Proteins placed by automatic annotation (unreviewed entries).

Sub-pathway: 1-deoxy-D-xylulose 5-phosphate from D-glyceraldehyde 3-phosphate and pyruvate
Step 1 of 1: 1-deoxy-D-xylulose-5-phosphate synthase (EC 2.2.1.7). Genes: dxs (IAG43_25925, A0A7H0HZQ4), dxs (IAG43_27170, A0A7H0I0D5)
  D-glyceraldehyde 3-phosphate + pyruvate + H(+) = 1-deoxy-D-xylulose 5-phosphate + CO2 [RHEA:12605]
